EMBL GEMs Brevibacterium album DSM 18261: Lysine metabolism
Organism: Brevibacterium album DSM 18261
6 reactions and 7 genes.
The model file names no subsystems; reactions are grouped by the subsystem or pathway that their identifiers have in BiGG, VMH, KEGG or MetaCyc, so a group may be only a fragment of its pathway.

- L-Lysine + O2 -> CO2 + H+ + H2O + 5-Aminopentanamide in the cytosol. Lysine oxygenase (EC 1.13.12.2), no gene assigned.
- H2O + 5-Aminopentanamide -> 5-Aminopentanoate + Ammonia in the cytosol. APENTAMAH (EC 3.5.1.30), encoded by WP_029088523.1.
- 2-Oxoglutarate + 5-Aminopentanoate <-> L-Glutamate + 5-Oxopentanoate in the cytosol. 5-aminopentanoate:2-oxoglutarate aminotransferase (EC 2.6.1.48), encoded by WP_051297375.1 or WP_084500205.1.
- H2O + NAD+ + 5-Oxopentanoate -> 2 H+ + NADH + Glutarate in the cytosol. Glutarate-semialdehyde:NAD+ oxidoreductase (EC 1.2.1.20), encoded by WP_029088129.1 or WP_029088167.1 or WP_029088933.1.
- ATP + CoA + Glutarate -> ADP + Phosphate + Glutaryl-CoA in the cytosol. Glutaryl-CoA synthetase (EC 6.2.1.6), no gene assigned.
- FAD + H+ + Glutaryl-CoA -> Crotonoyl-CoA + CO2 + FADH2 in the cytosol. Glutaryl-CoA dehydrogenase (citosol) (EC 1.3.99.7), encoded by WP_029089931.1.

Genes: WP_029088523.1, WP_051297375.1, WP_084500205.1, WP_029089931.1, WP_029088129.1, WP_029088167.1, WP_029088933.1